Succinyl-CoA degradation in Tuber borchii

Class: Ketone metabolism. Proteins placed by automatic annotation (unreviewed entries).

Sub-pathway: acetoacetyl-CoA from succinyl-CoA
Step 1 of 1: 3-oxoacid CoA-transferase (EC 2.8.3.5). Genes: B9Z19DRAFT_1098575 (A0A2T7A763)
  a 3-oxo acid + succinyl-CoA = a 3-oxoacyl-CoA + succinate [RHEA:24564]
